# Protein modification > phosphorylation > TKL protein kinase superfamily > receptor-like protein kinase (RLCK-XII)

Organism: Lupinus albus
Source: MapMan bin assignment (PLAZA 5.0)

Genes assigned to this bin (12):
Lalb_Chr01g0003411, Lalb_Chr03g0026351, Lalb_Chr04g0246981, Lalb_Chr05g0220611, Lalb_Chr05g0224811, Lalb_Chr10g0097071, Lalb_Chr12g0209421, Lalb_Chr16g0377101, Lalb_Chr16g0386091, Lalb_Chr16g0389951, Lalb_Chr17g0339771, Lalb_Chr23g0265851

Identifier: 18.4.1.42
Parent bin: Protein modification > phosphorylation > TKL protein kinase superfamily
